Protein biosynthesis > translation elongation > eEF2 mRNA-translocation factor activity > regulatory eEF2 diphthamide-modification > diphthamide biosynthesis chaperone (DPH3)
Miscanthus sinensis, MapMan bin assignment (PLAZA 5.0)

Identifier: 17.5.2.2.3
Parent bin: Protein biosynthesis > translation elongation > eEF2 mRNA-translocation factor activity > regulatory eEF2 diphthamide-modification

Genes assigned to this bin (4):
- Misin01G057200
- Misin02G112500
- Misin02G041900
- Misin01G132700
